Ascorbate and aldarate metabolism - Pseudodesulfovibrio piezophilus
KEGG pathway dpi00053
Organism: Pseudodesulfovibrio piezophilus (Prokaryotes > Bacteria > Thermodesulfobacteriota > Pseudodesulfovibrio)
Genes are placed on KEGG's reference pathway by orthology. The organism may not use every step.
Class: Metabolism > Carbohydrate metabolism

UDP-GlcA/GalA biosynthesis, UDP-Glc => UDP-GlcA => UDP-GalA (module M00999, complete in this genome)
Step 1: UDP-glucose => UDP-glucuronate. UDP-glucose + H2O + 2 NAD+ <=> UDP-glucuronate + 2 NADH + 2 H+ (R00286, EC 1.1.1.22). Catalysed by UDPglucose 6-dehydrogenase: udg (BN4_10478), BN4_12061.
Step 2: UDP-glucuronate <=> UDP-D-galacturonate (R01385, EC 5.1.3.6). Catalysed by UDP-glucuronate 4-epimerase: capI (BN4_12214).

Further reactions
* GDP-mannose <=> GDP-L-galactose (R00889, EC 5.1.3.18). Catalysed by GDP-D-mannose 3', 5'-epimerase: BN4_12059.
* GDP-mannose <=> GDP-L-gulose (R07672, EC 5.1.3.18). Catalysed by GDP-D-mannose 3', 5'-epimerase: BN4_12059.
* GDP-L-gulose <=> GDP-L-galactose (R07673, EC 5.1.3.-). Catalysed by GDP-D-mannose 3', 5'-epimerase: BN4_12059.

Modules complete in this genome
* UDP-GlcA/GalA biosynthesis, UDP-Glc => UDP-GlcA => UDP-GalA (M00999)
